Ubiquinone and other terpenoid-quinone biosynthesis in Taeniopygia guttata
Subsystem of Path2Models BMID000000140511, a genome-scale metabolic model of Taeniopygia guttata. It holds 18 reactions and 10 genes.
The model assigns no subsystems; reactions are grouped by the KEGG pathway of their KEGG reaction, so a group may be only a fragment of its pathway. Arrows are two-way because the pipeline did not curate directions.

1. S-adenosyl-L-methionine:3-Polyprenyl-4,5-dihydroxylate 5-O-methyltransferase, EC 2.1.1.114
   S-adenosyl-L-homocysteine + 3-Polyprenyl-4-hydroxy-5-methoxybenzoate ⇌ S-adenosyl-L-methionine + 3-Polyprenyl-4,5-dihydroxybenzoate  (intracellular)
   Genes: COQ3
   KEGG R08771

2. S-adenosyl-L-methionine:3-hexaprenyl-4,5-dihydroxylate O-methyltransferase, EC 2.1.1.114
   H(+) + S-adenosyl-L-homocysteine + 3-all-trans-hexaprenyl-4-hydroxy-5-methoxybenzoate ⇌ S-adenosyl-L-methionine + 3-all-trans-hexaprenyl-4,5-dihydroxybenzoate  (intracellular)
   Genes: COQ3
   KEGG R04711

3. R08774, EC 2.1.1.201
   S-adenosyl-L-homocysteine + 2-Polyprenyl-3-methyl-6-methoxy-1,4-benzoquinone ⇌ S-adenosyl-L-methionine + 2-Polyprenyl-6-methoxy-1,4-benzoquinone  (intracellular)
   Genes: COQ5
   KEGG R08774

4. R08773, EC 1.14.13.-
   H2O + 2-Polyprenyl-6-methoxy-1,4-benzoquinone ⇌ dioxygen + 2-Polyprenyl-6-methoxyphenol  (intracellular)
   Genes: COQ6
   KEGG R08773

5. 4-Hydroxyphenylpyruvate:oxygen oxidoreductase (hydroxylating,decarboxylating), EC 1.13.11.27
   CO(2) + homogentisate ⇌ 3-(4-hydroxyphenyl)pyruvate + dioxygen  (intracellular)
   Genes: HPD
   KEGG R02521

6. L-tyrosine:2-oxoglutarate aminotransferase, EC 2.6.1.1, 2.6.1.5, 2.6.1.57, 2.6.1.9
   2-oxoglutarate + L-tyrosine zwitterion ⇌ 3-(4-hydroxyphenyl)pyruvate + L-glutamate  (intracellular)
   Genes: TAT or GOT1 or IL4I1
   KEGG R00734

7. R04982, EC 1.14.13.-
   H2O + 2-hexaprenyl-6-methoxy-1,4-benzoquinone ⇌ dioxygen + 2-hexaprenyl-6-methoxyphenol  (intracellular)
   Genes: COQ6
   KEGG R04982

8. R08775, EC 1.14.13.-
   H2O + NADP(+) + 2-Polyprenyl-3-methyl-5-hydroxy-6-methoxy-1,4-benzoquinone ⇌ H(+) + dioxygen + NADPH + 2-Polyprenyl-3-methyl-6-methoxy-1,4-benzoquinone  (intracellular)
   Genes: COQ7
   KEGG R08775

9. R04984, EC 1.14.13.-
   H(+) + H2O + NADP(+) + 2-Hexaprenyl-3-methyl-5-hydroxy-6-methoxy-1,4-benzoquinone ⇌ H(+) + dioxygen + NADPH + 2-Hexaprenyl-3-methyl-6-methoxy-1,4-benzoquinone  (intracellular)
   Genes: COQ7
   KEGG R04984

10. R04983, EC 2.1.1.201
   H(+) + S-adenosyl-L-homocysteine + 2-Hexaprenyl-3-methyl-6-methoxy-1,4-benzoquinone ⇌ S-adenosyl-L-methionine + 2-hexaprenyl-6-methoxy-1,4-benzoquinone  (intracellular)
   Genes: COQ5
   KEGG R04983

11. R08781, EC 2.1.1.114, 2.1.1.64
   S-adenosyl-L-homocysteine + Ubiquinone ⇌ S-adenosyl-L-methionine + 2-Polyprenyl-3-methyl-5-hydroxy-6-methoxy-1,4-benzoquinone  (intracellular)
   Genes: COQ3
   KEGG R08781

12. S-adenosyl-L-methionine:2-hexaprenyl-3-methyl-5-hydroxy-6-methoxy-1,4-benzoquinone 3-O-methyltransferase, EC 2.1.1.114
   Ubiquinone-6 + S-adenosyl-L-homocysteine ⇌ S-adenosyl-L-methionine + 2-Hexaprenyl-3-methyl-5-hydroxy-6-methoxy-1,4-benzoquinone  (intracellular)
   Genes: COQ3
   KEGG R02175

13. S-adenosyl-L-methionine:2-nonaprenyl-3-methyl-5-hydroxy-6-methoxy-1,4-benzoquinone 3-O-methyltransferase, EC 2.1.1.64
   H(+) + S-adenosyl-L-homocysteine + Ubiquinone-9 ⇌ S-adenosyl-L-methionine + 3-demethylubiquinone-9  (intracellular)
   Genes: COQ3
   KEGG R07235

14. peptidyl-glutamate 4-carboxylase (2-methyl-3-phytyl-1,4-naphthoquinone-epoxidizing), EC 4.1.1.90
   H2O + 2,3-epoxyphylloquinone + Gla protein ⇌ CO(2) + phyllohydroquinone + dioxygen + Gla protein precursor  (intracellular)
   Genes: GGCX
   KEGG R05144

15. peptidyl-glutamate 4-carboxylase (menaquinone-epoxidizing), EC 4.1.1.90
   H2O + Gla protein + 2,3-Epoxymenaquinone ⇌ CO(2) + dioxygen + Menaquinol + Gla protein precursor  (intracellular)
   Genes: GGCX
   KEGG R09991

16. Polyisopentenylpyrolinate:4-hydroxybenzoate nonaprenyltransferase, EC 2.5.1.-, 2.5.1.39
   H(+) + diphosphate(3-) + 4-Hydroxy-3-polyprenylbenzoate ⇌ 4-hydroxybenzoate + all-trans-Polyprenyl diphosphate  (intracellular)
   Genes: COQ2
   KEGG R05000

17. R05616, EC 2.5.1.-, 2.5.1.39
   all-trans-Hexaprenyl diphosphate + 4-hydroxybenzoate ⇌ diphosphate(3-) + 3-hexaprenyl-4-hydroxybenzoate  (intracellular)
   Genes: COQ2
   KEGG R05616

18. solanesyl-diphosphate:4-hydroxybenzoate nonaprenyltransferase, EC 2.5.1.39
   H(+) + diphosphate(3-) + nonaprenyl-4-hydroxybenzoate ⇌ 4-hydroxybenzoate + Solanesyl diphosphate  (intracellular)
   Genes: COQ2
   KEGG R07273

Genes: COQ2, COQ3, HPD, TAT, GOT1, IL4I1, COQ6, COQ5, COQ7, GGCX